A KEGG organism pathway
Organism: Ruminococcaceae bacterium CPB6 (Prokaryotes > Bacteria > Clostridia > unclassified Oscillospiraceae)
Projected from a reference pathway through KEGG orthologs, so not all of it need apply to this organism.

Reactions
* L-Tyrosine <=> 3-(4-Hydroxyphenyl)pyruvate. L-Tyrosine + 2-Oxoglutarate <=> 3-(4-Hydroxyphenyl)pyruvate + L-Glutamate (R00734, EC 2.6.1.9). Catalysed by histidinol-phosphate aminotransferase: B6259_05355.
* Prephenate => 3-(4-Hydroxyphenyl)pyruvate. Prephenate + NAD+ <=> 3-(4-Hydroxyphenyl)pyruvate + CO2 + NADH + H+ (R01728, EC 1.3.1.12). Catalysed by prephenate dehydrogenase: B6259_08860.

This pathway is Novobiocin biosynthesis - Ruminococcaceae bacterium CPB6.
KEGG pathway rbp00401
Class: Metabolism > Biosynthesis of other secondary metabolites
